# Carbohydrate metabolism > starch metabolism > degradation > sugar translocation > glucose transporter (GlcT)

Organism: Brassica rapa
Source: MapMan bin assignment (PLAZA 5.0)

Genes assigned to this bin (2):
- BraA03t10086Z
- BraA10t44357Z

Identifier: 3.2.3.4.2
Parent bin: Carbohydrate metabolism > starch metabolism > degradation > sugar translocation
